Teichoic acid biosynthesis in Desulfosporosinus lacus DSM 15449

Class: Cell wall biogenesis. Proteins placed by automatic annotation (unreviewed entries).

Member: N-acetylglucosaminyldiphosphoundecaprenol N-acetyl-beta-D-mannosaminyltransferase (EC 2.4.1.187). Genes: SAMN02746098_00457 (A0A1M5R4Z7)
  UDP-N-acetyl-alpha-D-mannosamine + N-acetyl-alpha-D-glucosaminyl-di-trans,octa-cis-undecaprenyl diphosphate = N-acetyl-beta-D-mannosaminyl-(1->4)-N-acetyl-alpha-D-glucosaminyl di-trans,octa-cis-undecaprenyl diphosphate + UDP + H(+) [RHEA:16053]
